A KEGG organism pathway
Organism: Paenibacillus taichungensis (Prokaryotes > Bacteria > Bacilli > Paenibacillus)
Genes are placed on KEGG's reference pathway by orthology. The organism may not use every step.
Only part of this genome's gene assignments is listed here.

Genes:
- ligA (ACJYJG_27960): DNA ligase (NAD+) [K01972; EC 6.5.1.2]
- dnaB (ACJYJG_01065): replicative DNA helicase [K02314; EC 5.6.2.3]
- dnaB (ACJYJG_31055): replicative DNA helicase [K02314; EC 5.6.2.3]
- dnaG (ACJYJG_22430): DNA primase [K02316; EC 2.7.7.101]
- polA (ACJYJG_09935): DNA polymerase I [K02335; EC 2.7.7.7]
- ACJYJG_09830: DNA polymerase III subunit alpha [K02337; EC 2.7.7.7]
- dnaN (ACJYJG_00010): DNA polymerase III subunit beta [K02338; EC 2.7.7.7]
- holB (ACJYJG_00110): DNA polymerase III subunit delta' [K02341; EC 2.7.7.7]
- dnaX (ACJYJG_00650): DNA polymerase III subunit gamma/tau [K02343; EC 2.7.7.7]
- ssb (ACJYJG_31140): single-strand DNA-binding protein [K03111]
- rnhA (ACJYJG_23090): ribonuclease HI [K03469; EC 3.1.26.4]

The pathway described above: DNA replication - Paenibacillus taichungensis
KEGG pathway ptac03030
Class: Genetic Information Processing > Replication and repair

A complex network of interacting proteins and enzymes is required for DNA replication. Generally, DNA replication follows a multistep enzymatic pathway. At the DNA replication fork, a DNA helicase (DnaB or MCM complex) precedes the DNA synthetic machinery and unwinds the duplex parental DNA in cooperation with the SSB or RPA. On the leading strand, replication occurs continuously in a 5 to 3 direction, whereas on the lagging strand, DNA replication occurs discontinuously by synthesis and joining of short Okazaki fragments. In prokaryotes, the leading strand replication apparatus consists of a DNA polymerase (pol III core), a sliding clamp (beta), and a clamp loader (gamma delta complex). The DNA primase (DnaG) is needed to form RNA primers. Normally, during replication of the lagging-strand DNA template, an RNA primer is removed either by an RNase H or by the 5 to 3 exonuclease activity of DNA pol I, and the DNA ligase joins the Okazaki fragments. In eukaryotes, three DNA polymerases (alpha, delta, and epsilon) have been identified. DNA primase forms a permanent complex with DNA polymerase alpha. PCNA and RFC function as a clamp and a clamp loader. FEN 1 and RNase H1 remove the RNA from the Okazaki fragments and DNA ligase I joins the DNA.
